Haecon_GEMv04 (haecon-GEM): O-glycan metabolism
Organism: Haemonchus contortus
11 reactions and 7 genes.

- [protein] + serine -> [protein]-L-serine + H2O in the cytosol. MAR07197, no gene assigned.
- [protein]-L-serine + UDP-N-acetyl-D-galactosamine -> H+ + Tn-antigen + UDP in the Golgi apparatus. MAR07436 (EC 2.4.1.41), encoded by V3C99_002443 or V3C99_002467 or V3C99_009373 or V3C99_014928 or V3C99_015549.
- Tn-antigen + UDP-N-acetylglucosamine -> G00031 + H+ + UDP in the Golgi apparatus. MAR07180 (EC 2.4.1.102), encoded by V3C99_014729.
- Tn-antigen + UDP-galactose -> H+ + T-antigen + UDP in the Golgi apparatus. MAR07438 (EC 2.4.1.122), encoded by V3C99_001869.
- T-antigen + UDP-N-acetylglucosamine -> core 2 + H+ + UDP in the Golgi apparatus. MAR07440 (EC 2.4.1.102), encoded by V3C99_014729.
- Tn-antigen + UDP-N-acetyl-D-galactosamine -> core 5 + H+ + UDP in the Golgi apparatus. MAR08256, no gene assigned.
- Tn-antigen + UDP-N-acetylglucosamine -> core 6 + H+ + UDP in the Golgi apparatus. MAR08257, encoded by V3C99_014729.
- core 6 + UDP-galactose -> F1alpha + H+ + UDP in the Golgi apparatus. MAR08258, no gene assigned.
- Tn-antigen + UDP-N-acetyl-D-galactosamine -> core 7 + H+ + UDP in the Golgi apparatus. MAR08260, no gene assigned.
- Tn-antigen + UDP-galactose -> core 8 + H+ + UDP in the Golgi apparatus. MAR08261, no gene assigned.
- UDP-N-acetyl-D-galactosamine + Protein-Linked Serine Or Threonine Residue (O-Glycosylation Site) -> H+ + Tn-antigen + UDP in the Golgi apparatus. Galnac Transferase, Golgi Apparatus (EC 2.4.1.41), encoded by V3C99_002443 or V3C99_002467 or V3C99_009373 or V3C99_014928 or V3C99_015549. PMID 10767557, 12417297, 12507512, 12634319, 15147861, 9765313.